# Sulfur metabolism - Microbacterium aurugineum
KEGG pathway maug00920
Organism: Microbacterium aurugineum (Prokaryotes > Bacteria > Actinomycetota > Microbacterium)
The steps and any description are KEGG's general ones. This genome's genes are matched to them by orthology.
Class: Metabolism > Energy metabolism

[Cysteine biosynthesis, serine => cysteine (module M00021, complete in this genome)]
Step 1: L-Serine => O-Acetyl-L-serine. L-Serine + Acetyl-CoA <=> O-Acetyl-L-serine + CoA (R00586, EC 2.3.1.30). Catalysed by serine O-acetyltransferase: cysE (KV397_09815).
Step 2: O-Acetyl-L-serine + Hydrogen sulfide => L-Cysteine. O-Acetyl-L-serine + Hydrogen sulfide <=> L-Cysteine + Acetate (R00897, EC 2.5.1.47). Catalysed by cysteine synthase: cysK (KV397_09810).

[Further reactions]
  O-Succinyl-L-homoserine + Hydrogen sulfide => Succinate + L-Homocysteine. O-Succinyl-L-homoserine + Hydrogen sulfide <=> L-Homocysteine + Succinate (R01288, EC 2.5.1.48). Catalysed by cystathionine gamma-synthase: KV397_03980.
  Thiosulfate => Sulfite. Thiosulfate + Cyanide ion <=> Sulfite + Thiocyanate (R01931, EC 2.8.1.1). Catalysed by thiosulfate/3-mercaptopyruvate sulfurtransferase: KV397_00380, KV397_07675.
  L-Homoserine => O-Succinyl-L-homoserine. Succinyl-CoA + L-Homoserine <=> CoA + O-Succinyl-L-homoserine (R01777, EC 2.3.1.46). Catalysed by homoserine O-acetyltransferase/O-succinyltransferase: KV397_10130.
  Alkanesulfonate => Sulfite. Alkanesulfonate + Reduced FMN + Oxygen <=> Aldehyde + FMN + Sulfite + H2O (R07210, EC 1.14.14.5). Catalysed by FMN reductase: msuE (KV397_04975), KV397_09445.
  Methanesulfonic acid => Sulfite. Methanesulfonic acid + Reduced FMN + Oxygen <=> FMN + Sulfite + H2O + Formaldehyde (R10206, EC 1.14.14.34, 1.14.14.5). Catalysed by FMN reductase: msuE, KV397_09445.

[Other genes on the map]
  KV397_06445: aliphatic sulfonate ABC transporter substrate-binding protein [K15553]
  KV397_06450: ABC transporter permease [K15554]
  KV397_17265: ABC transporter permease [K15554]
  KV397_06440: ABC transporter ATP-binding protein [K15555; EC 7.6.2.14]

[Modules complete in this genome]
  Cysteine biosynthesis, serine => cysteine (M00021)
